Glycogen biosynthesis in Actinoplanes digitatis

Class: Glycan biosynthesis. Proteins placed by automatic annotation (unreviewed entries).

Member: glucose-1-phosphate adenylyltransferase (EC 2.7.7.27). Genes: glgC (BJ971_003977, A0A7W7HZ72)
  alpha-D-glucose 1-phosphate + ATP + H(+) = ADP-alpha-D-glucose + diphosphate [RHEA:12120]
Member: maltokinase (EC 2.7.1.175). Genes: BJ971_002781 (A0A7W7HWW0)
  D-maltose + ATP = alpha-maltose 1-phosphate + ADP + H(+) [RHEA:31915]
Other members. Genes: glgB (BJ971_002780, A0A7W7HWW1)
